Methane metabolism - Citricoccus sp. SGAir0253
KEGG pathway cig00680
Organism: Citricoccus sp. SGAir0253 (Prokaryotes > Bacteria > Actinomycetota > Citricoccus)
Projected from a reference pathway through KEGG orthologs, so not all of it need apply to this organism.
Class: Metabolism > Energy metabolism

Methane is metabolized principally by methanotrophs and methanogens in the global carbon cycle. Methanotrophs consume methane as the only source of carbon, while methanogens produce methane as a metabolic byproduct. Methylotrophs, which are microorganisms that can obtain energy for growth by oxidizing one-carbon compounds, such as methanol and methane, are situated between methanotrophs and methanogens. Methanogens can obtain energy for growth by converting a limited number of substrates to methane under anaerobic conditions. Three types of methanogenic pathways are known: CO2 to methane, methanol to methane, and acetate to methane. Methanogens use 2-mercaptoethanesulfonate (CoM; coenzyme M) as the terminal methyl carrier in methanogenesis and have four enzymes for CoM biosynthesis. Coenzyme B-Coenzyme M heterodisulfide reductase (Hdr), requiring for the final reaction steps of methanogenic pathway, is divided into two types: cytoplasmic HdrABC in most methanogens and membrane-bound HdrED in Methanosarcina species. In methanotrophs and methyltrophs methane is oxidized to form formaldehyde, which is at the diverging point for further oxidation to CO2 for energy source and assimilation for biosynthesis. There are three pathways that convert formaldehyde to C2 or C3 compounds: serine pathway, ribulose monophosphate pathway, and xylulose monophosphate pathway. The first two pathways are found in prokaryotes and the third is found in yeast. As a special case of methylotrophs, various amines can be used as carbon sources in trimethylamine metabolism.

Serine biosynthesis, glycerate-3P => serine (module M00020, partly present)
Step 1: 3-Phospho-D-glycerate => 3-Phosphonooxypyruvate. 3-Phospho-D-glycerate + NAD+ <=> 3-Phosphonooxypyruvate + NADH + H+ (R01513, EC 1.1.1.95). Catalysed by D-3-phosphoglycerate dehydrogenase / 2-oxoglutarate reductase: E7744_09575.
Step 2: 3-Phosphonooxypyruvate => O-Phospho-L-serine. O-Phospho-L-serine + 2-Oxoglutarate <=> 3-Phosphonooxypyruvate + L-Glutamate (R04173, EC 2.6.1.52). Catalysed by phosphoserine aminotransferase: E7744_11930.
Step 3: O-Phospho-L-serine => L-Serine. Reaction R00582. No gene is listed for this step.

Formaldehyde assimilation, ribulose monophosphate pathway (module M00345, partly present)
Step 1: D-Ribulose 5-phosphate + Formaldehyde => D-arabino-Hex-3-ulose 6-phosphate. Reaction R05338. No gene is listed for this step.
Step 2: D-arabino-Hex-3-ulose 6-phosphate => D-Fructose 6-phosphate. Reaction R05339. No gene is listed for this step.
Step 3: D-Fructose 6-phosphate => D-Fructose 1,6-bisphosphate. ATP + D-Fructose 6-phosphate <=> ADP + D-Fructose 1,6-bisphosphate (R00756, EC 2.7.1.11). Catalysed by ATP-dependent phosphofructokinase / diphosphate-dependent phosphofructokinase: E7744_03835.
Step 4: D-Fructose 1,6-bisphosphate <=> D-Glyceraldehyde 3-phosphate. D-Fructose 1,6-bisphosphate <=> Glycerone phosphate + D-Glyceraldehyde 3-phosphate (R01068, EC 4.1.2.13). Catalysed by fructose-bisphosphate aldolase, class II: fbaA (E7744_00675).

Further reactions
* Glycine => L-Serine. 5,10-Methylenetetrahydrofolate + Glycine + H2O <=> Tetrahydrofolate + L-Serine (R00945, EC 2.1.2.1). Catalysed by glycine hydroxymethyltransferase: E7744_08730, E7744_11530, E7744_12805.
* 2-Phospho-D-glycerate <=> Phosphoenolpyruvate. 2-Phospho-D-glycerate <=> Phosphoenolpyruvate + H2O (R00658, EC 4.2.1.11). Catalysed by enolase 1/2/3: E7744_11405, E7744_07050.
* Acetyl phosphate <=> Acetyl-CoA. Acetyl-CoA + Orthophosphate <=> CoA + Acetyl phosphate (R00230, EC 2.3.1.8). Catalysed by phosphate acetyltransferase: E7744_00505.
* Acetate <=> Acetyl-CoA. ATP + Acetate + CoA <=> AMP + Diphosphate + Acetyl-CoA (R00235, EC 6.2.1.1). Catalysed by acetyl-CoA synthetase: E7744_03255, E7744_13640.
* D-Fructose 1,6-bisphosphate => D-Fructose 6-phosphate. D-Fructose 1,6-bisphosphate + H2O <=> D-Fructose 6-phosphate + Orthophosphate (R00762, EC 3.1.3.11). Catalysed by fructose-1,6-bisphosphatase II: glpX (E7744_11175).
* L-Serine => 5,10-Methylenetetrahydromethanopterin. L-Serine + 5,6,7,8-Tetrahydromethanopterin <=> 5,10-Methylenetetrahydromethanopterin + Glycine + H2O (R09099, EC 2.1.2.1). Catalysed by glycine hydroxymethyltransferase: E7744_08730, E7744_11530, E7744_12805.
* 2-Phospho-D-glycerate <=> 3-Phospho-D-glycerate (R01518, EC 5.4.2.11). Catalysed by 2,3-bisphosphoglycerate-dependent phosphoglycerate mutase: E7744_12225.
* Pyruvate => Phosphoenolpyruvate. ATP + Pyruvate + H2O <=> AMP + Phosphoenolpyruvate + Orthophosphate (R00199, EC 2.7.9.2). Catalysed by pyruvate, water dikinase: E7744_12935.
* Formaldehyde => Formate. Formaldehyde + NAD+ + H2O <=> Formate + NADH + H+ (R00604, EC 1.2.1.46). Catalysed by glutathione-independent formaldehyde dehydrogenase: fdhA (E7744_00625).
* Trimethylamine => Trimethylamine N-oxide. Trimethylamine + NADPH + H+ + Oxygen <=> Trimethylamine N-oxide + NADP+ + H2O (R05623, EC 1.14.13.148). Catalysed by trimethylamine monooxygenase: E7744_01695.
